# Carbon fixation pathways in prokaryotes - Anaplasma centrale
KEGG pathway acn00720
Organism: Anaplasma centrale (Prokaryotes > Bacteria > Alphaproteobacteria > Anaplasma)
Derived from the reference map by orthology, which does not show that the pathway is active here.
Class: Metabolism > Energy metabolism

Reductive citrate cycle (Arnon-Buchanan cycle) (module M00173, partly present)
1. Acetyl-CoA => Pyruvate. Reaction R01196 or R10866. No gene is listed for this step.
2. Pyruvate => Phosphoenolpyruvate. ATP + Pyruvate + Orthophosphate <=> AMP + Phosphoenolpyruvate + Diphosphate (R00206, EC 2.7.9.1). Catalysed by pyruvate, orthophosphate dikinase: ppdK (ACIS_01086).
3. Phosphoenolpyruvate => Oxaloacetate. Reaction R00345. No gene is listed for this step.
4. Oxaloacetate => (S)-Malate. (S)-Malate + NAD+ <=> Oxaloacetate + NADH + H+ (R00342, EC 1.1.1.37). Catalysed by malate dehydrogenase: mdh (ACIS_00745).
5. (S)-Malate <=> Fumarate. (S)-Malate <=> Fumarate + H2O (R01082, EC 4.2.1.2). Catalysed by fumarate hydratase, class II: fumC (ACIS_00402).
6. Fumarate <=> Succinate. Quinone + Succinate <=> Hydroquinone + Fumarate (R02164, EC 1.3.5.1). Catalysed by succinate dehydrogenase flavoprotein subunit: sdhA (ACIS_01108); succinate dehydrogenase iron-sulfur subunit: sdhB (ACIS_01107); succinate dehydrogenase cytochrome b subunit: sdhC (ACIS_01005); succinate dehydrogenase membrane anchor subunit: sdhD (ACIS_01004).
7. Succinate => Succinyl-CoA. ATP + Succinate + CoA <=> ADP + Orthophosphate + Succinyl-CoA (R00405, EC 6.2.1.5). Catalysed by succinyl-CoA synthetase alpha subunit: sucD (ACIS_01062); succinyl-CoA synthetase beta subunit: sucC (ACIS_01060).
8. Succinyl-CoA => 2-Oxoglutarate. Reaction R01197. No gene is listed for this step.
9. 2-Oxoglutarate => Isocitrate. Isocitrate + NADP+ <=> 2-Oxoglutarate + CO2 + NADPH + H+ (R00267, EC 1.1.1.42). Catalysed by isocitrate dehydrogenase: icd (ACIS_00241).
10. Isocitrate => cis-Aconitate. Isocitrate <=> cis-Aconitate + H2O (R01900, EC 4.2.1.3). Catalysed by aconitate hydratase: acnA (ACIS_00321).
11. cis-Aconitate => Citrate. Citrate <=> cis-Aconitate + H2O (R01325, EC 4.2.1.3). Catalysed by aconitate hydratase: acnA.
12. Citrate => (3S)-Citryl-CoA. Reaction R01322. No gene is listed for this step.
13. (3S)-Citryl-CoA => Oxaloacetate + Acetyl-CoA. Reaction R00354. No gene is listed for this step.

Further reactions
- 10-Formyltetrahydrofolate => 5,10-Methenyltetrahydrofolate. 5,10-Methenyltetrahydrofolate + H2O <=> 10-Formyltetrahydrofolate + H+ (R01655, EC 3.5.4.9). Catalysed by methylenetetrahydrofolate dehydrogenase (NADP+) / methenyltetrahydrofolate cyclohydrolase: folD (ACIS_01098).
- 5,10-Methenyltetrahydrofolate => 5,10-Methylenetetrahydrofolate. 5,10-Methylenetetrahydrofolate + NADP+ <=> 5,10-Methenyltetrahydrofolate + NADPH (R01220, EC 1.5.1.5). Catalysed by methylenetetrahydrofolate dehydrogenase (NADP+) / methenyltetrahydrofolate cyclohydrolase: folD.
